One subsystem of Gut microbiome atlas model msp_0880, a genome-scale metabolic model of unclassified Muribaculaceae (metagenomic species pangenome msp_0880): 5 reactions.
The model file names no subsystems; reactions are grouped by the subsystem or pathway that their identifiers have in BiGG, VMH, KEGG or MetaCyc, so a group may be only a fragment of its pathway.

reaction | equation | compartment | EC | gene rule | PMID
glutathione hydralase (periplasmic) | H2O + GSH ⇌ L-Glutamate + Cys-Gly | cytosol | 2.3.2.2, 3.4.11.4 | - | -
membrane alanyl aminopeptidase | H2O + Cys-Gly ⇌ Glycine + L-Cysteine | cytosol | 3.4.11.2, 3.4.11.1, 3.4.11.23, 3.4.13.3 | - | -
S-adenosylmethioninamine:cadaverine 3-aminopropyltransferase | S-Adenosylmethioninamine + Cadaverine → H+ + 5-Methylthioadenosine + Aminopropylcadaverine | cytosol | 2.5.1.16 | - | -
2'-deoxyribonucleoside-diphosphate:tryparedoxin-disulfide | H2O + 2'-Deoxyribonucleoside diphosphate + Tryparedoxin disulfide → 2 H+ + Ribonucleoside diphosphate + Tryparedoxin | cytosol | 1.17.4.1 | - | -
2'-deoxyribonucleoside-diphosphate:trypanothione-disulfide | TSH + Ribonucleoside diphosphate → H2O + TSST + 2'-Deoxyribonucleoside diphosphate | cytosol | 1.17.4.1 | - | -

Subsystem: Glutathione metabolism